Pathway: Valine, leucine and isoleucine biosynthesis - Castellaniella defragrans
KEGG pathway cdn00290
Organism: Castellaniella defragrans (Prokaryotes > Bacteria > Betaproteobacteria > Castellaniella)
Genes are placed on KEGG's reference pathway by orthology. The organism may not use every step.
Class: Metabolism > Amino acid metabolism

## Valine/isoleucine biosynthesis, pyruvate => valine / 2-oxobutanoate => isoleucine (module M00019, complete in this genome)
1) Pyruvate => (S)-2-Acetolactate. (S)-2-Acetolactate + CO2 <=> 2 Pyruvate (R00226, EC 2.2.1.6). Catalysed by acetolactate synthase I/II/III large subunit: BN940_00736, BN940_01331, BN940_13851, BN940_16131; acetolactate synthase I/III small subunit: BN940_13846.
2) (S)-2-Acetolactate <=> 3-Hydroxy-3-methyl-2-oxobutanoic acid (R05071, EC 1.1.1.86). Catalysed by ketol-acid reductoisomerase: BN940_13841.
3) 3-Hydroxy-3-methyl-2-oxobutanoic acid <=> (R)-2,3-Dihydroxy-3-methylbutanoate. (R)-2,3-Dihydroxy-3-methylbutanoate + NADP+ <=> 3-Hydroxy-3-methyl-2-oxobutanoic acid + NADPH + H+ (R04440, EC 1.1.1.86). Catalysed by ketol-acid reductoisomerase: BN940_13841.
Alternative to steps 2-3: (S)-2-Acetolactate => (R)-2,3-Dihydroxy-3-methylbutanoate. (R)-2,3-Dihydroxy-3-methylbutanoate + NADP+ <=> (S)-2-Acetolactate + NADPH + H+ (R04439, EC 1.1.1.86). Catalysed by ketol-acid reductoisomerase: BN940_13841.
4) (R)-2,3-Dihydroxy-3-methylbutanoate => 3-Methyl-2-oxobutanoic acid. (R)-2,3-Dihydroxy-3-methylbutanoate <=> 3-Methyl-2-oxobutanoic acid + H2O (R04441, EC 4.2.1.9). Catalysed by dihydroxy-acid dehydratase: BN940_03931, BN940_03961.
5) 3-Methyl-2-oxobutanoic acid => L-Valine. L-Valine + 2-Oxoglutarate <=> 3-Methyl-2-oxobutanoic acid + L-Glutamate (R01214, EC 2.6.1.42). Catalysed by branched-chain amino acid aminotransferase: BN940_14476.
6) New starting compound: 2-Oxobutanoate => (S)-2-Aceto-2-hydroxybutanoate. Pyruvate + 2-Oxobutanoate <=> (S)-2-Aceto-2-hydroxybutanoate + CO2 (R08648, EC 2.2.1.6). Catalysed by acetolactate synthase I/II/III large subunit: BN940_00736, BN940_01331, BN940_13851, BN940_16131; acetolactate synthase I/III small subunit: BN940_13846.
7) (S)-2-Aceto-2-hydroxybutanoate <=> (R)-3-Hydroxy-3-methyl-2-oxopentanoate (R05069, EC 1.1.1.86). Catalysed by ketol-acid reductoisomerase: BN940_13841.
8) (R)-3-Hydroxy-3-methyl-2-oxopentanoate <=> (R)-2,3-Dihydroxy-3-methylpentanoate. (R)-2,3-Dihydroxy-3-methylpentanoate + NADP+ <=> (R)-3-Hydroxy-3-methyl-2-oxopentanoate + NADPH + H+ (R05068, EC 1.1.1.86). Catalysed by ketol-acid reductoisomerase: BN940_13841.
9) (R)-2,3-Dihydroxy-3-methylpentanoate => (S)-3-Methyl-2-oxopentanoic acid. (R)-2,3-Dihydroxy-3-methylpentanoate <=> (S)-3-Methyl-2-oxopentanoic acid + H2O (R05070, EC 4.2.1.9). Catalysed by dihydroxy-acid dehydratase: BN940_03931, BN940_03961.
10) (S)-3-Methyl-2-oxopentanoic acid => L-Isoleucine. L-Isoleucine + 2-Oxoglutarate <=> (S)-3-Methyl-2-oxopentanoic acid + L-Glutamate (R02199, EC 2.6.1.42). Catalysed by branched-chain amino acid aminotransferase: BN940_14476.

## Leucine biosynthesis, 2-oxoisovalerate => 2-oxoisocaproate (module M00432, complete in this genome)
1) 3-Methyl-2-oxobutanoic acid + Acetyl-CoA => alpha-Isopropylmalate. alpha-Isopropylmalate + CoA <=> Acetyl-CoA + 3-Methyl-2-oxobutanoic acid + H2O (R01213, EC 2.3.3.13). Catalysed by 2-isopropylmalate synthase: BN940_01576.
2) alpha-Isopropylmalate <=> (2R,3S)-3-Isopropylmalate. alpha-Isopropylmalate <=> 2-Isopropylmaleate + H2O (R03968, EC 4.2.1.33). Catalysed by 3-isopropylmalate/(R)-2-methylmalate dehydratase large subunit: BN940_09691; 3-isopropylmalate/(R)-2-methylmalate dehydratase small subunit: BN940_09696. Then: (2R,3S)-3-Isopropylmalate <=> 2-Isopropylmaleate + H2O (R04001, EC 4.2.1.33). Catalysed by 3-isopropylmalate/(R)-2-methylmalate dehydratase large subunit: BN940_09691; 3-isopropylmalate/(R)-2-methylmalate dehydratase small subunit: BN940_09696.
3) (2R,3S)-3-Isopropylmalate => 4-Methyl-2-oxopentanoate. (2R,3S)-3-Isopropylmalate + NAD+ <=> (2S)-2-Isopropyl-3-oxosuccinate + NADH + H+ (R04426, EC 1.1.1.85). Catalysed by 3-isopropylmalate dehydrogenase: BN940_09701. Then: 4-Methyl-2-oxopentanoate + CO2 <=> (2S)-2-Isopropyl-3-oxosuccinate (R01652). Non-enzymatic.

## Isoleucine biosynthesis, pyruvate => 2-oxobutanoate (module M00535, partly present)
1) Pyruvate => (R)-2-Methylmalate. Reaction R07399. No gene is listed for this step.
2) (R)-2-Methylmalate => 2-Methylmaleate. (R)-2-Methylmalate <=> 2-Methylmaleate + H2O (R03896, EC 4.2.1.35). Catalysed by 3-isopropylmalate/(R)-2-methylmalate dehydratase large subunit: BN940_09691; 3-isopropylmalate/(R)-2-methylmalate dehydratase small subunit: BN940_09696.
3) 2-Methylmaleate => D-erythro-3-Methylmalate. 2-Methylmaleate + H2O <=> D-erythro-3-Methylmalate (R03898, EC 4.2.1.35). Catalysed by 3-isopropylmalate/(R)-2-methylmalate dehydratase large subunit: BN940_09691; 3-isopropylmalate/(R)-2-methylmalate dehydratase small subunit: BN940_09696.
4) D-erythro-3-Methylmalate => 2-Oxobutanoate. 2-Oxobutanoate + CO2 + NADH + H+ <=> D-erythro-3-Methylmalate + NAD+ (R00994, EC 1.1.1.85). Catalysed by 3-isopropylmalate dehydrogenase: BN940_09701.

## Further reactions
L-Threonine => 2-Oxobutanoate. L-Threonine <=> 2-Oxobutanoate + Ammonia (R00996, EC 4.3.1.19). Catalysed by threonine dehydratase: BN940_03441.
L-Leucine <=> 4-Methyl-2-oxopentanoate. L-Leucine + 2-Oxoglutarate <=> 4-Methyl-2-oxopentanoate + L-Glutamate (R01090, EC 2.6.1.42). Catalysed by branched-chain amino acid aminotransferase: BN940_14476.

## Modules complete in this genome
Valine/isoleucine biosynthesis, pyruvate => valine / 2-oxobutanoate => isoleucine (M00019)
Isoleucine biosynthesis, threonine => 2-oxobutanoate => isoleucine (M00570)
Leucine biosynthesis, 2-oxoisovalerate => 2-oxoisocaproate (M00432)
